EMBL GEMs Bartonella rattaustraliani AUST NH4: Reactions with no subsystem
Organism: Bartonella rattaustraliani AUST NH4
8 reactions and 5 genes.

1. L-alanine dehydrogenase, EC 1.4.1.1
   H+ + NADH + Ammonium + Pyruvate => L-Alanine + H2O + NAD+  (cytosol)

2. Biomass reaction
   0.000215957 10-Formyltetrahydrofolate + 0.497466 L-Alanine + 0.000215957 S-Adenosyl-L-methionine + 0.286451 L-Arginine + 0.233442 L-Asparagine + 0.233442 L-Aspartate + 52.4155 ATP + 0.00504062 Calcium + 0.00504062 Chloride + 0.000557809 CoA + 9.68419e-05 Co2+ + 0.129292 CTP + 0.000686609 Cu2+ + 0.0886878 L-Cysteine + 0.0253397 DATP + 0.0261638 DCTP + 0.0261638 DGTP + 0.0253397 DTTP + 0.000215957 FAD + 0.00650293 Fe2+ + 0.00756142 Fe3+ + 0.254849 L-Glutamine + 0.254849 L-Glutamate + 0.59329 Glycine + 0.208303 GTP + 47.0666 H2O + 0.0917461 L-Histidine + 0.281354 L-Isoleucine + 0.189029 Potassium + 0.436303 L-Leucine + 0.332324 L-Lysine + 0.148832 L-Methionine + 0.00840103 Magnesium + 0.000215957 5,10-Methylenetetrahydrofolate + 0.000669178 Mn2+ + 9.68419e-05 Menaquinol 8 + 0.00177318 NAD+ + 0.000432883 NADP+ + 0.179414 L-Phenylalanine + 0.214074 L-Proline + 0.000215957 Pyridoxal 5'-phosphate + 0.000215957 Riboflavin + 0.208977 L-Serine + 0.004201 Sulfate + 0.000215957 5,6,7,8-Tetrahydrofolate + 0.000215957 Thiamine diphosphate + 0.245675 L-Threonine + 0.0550478 L-Tryptophan + 0.133541 L-Tyrosine + 0.0968419 Undecaprenyl-diphospho-N-acetylmuramoyl-(N-acetylglucosamine)-L-ala-D-glu-meso-2,6-diaminopimeloyl-D-ala-D-ala + 0.139553 UTP + 0.409798 L-Valine + 0.000330231 Zinc => 52.2462 ADP + 52.2462 H+ + 52.242 Phosphate + 0.749462 Diphosphate  (cytosol)

3. Glutaredoxin reductase, EC 1.8.4.2
   Glutaredoxin (oxidized) + 2 Reduced glutathione => Glutaredoxin (reduced) + Oxidized glutathione  (cytosol)
   Genes: WP_019223415.1 or WP_019223510.1

4. Carboxylic acid dissociation
   H+ + Bicarbonate <=> Carbonic acid  (cytosol)

5. IMP cyclohydrolase, EC 3.5.4.10
   5-Formamido-1-(5-phospho-D-ribosyl)imidazole-4-carboxamide => H2O + IMP  (cytosol)
   Genes: WP_019222960.1

6. Acetohydroxy acid isomeroreductase, EC 1.1.1.86
   (S)-2-Acetolactate + H+ + NADPH => (R)-2,3-Dihydroxy-3-methylbutanoate + NADP+  (cytosol)
   Genes: WP_019222457.1

7. Phosphoglycerate kinase
   3-Phospho-D-glyceroyl phosphate + ADP <=> 3-Phospho-D-glycerate + ATP  (cytosol)
   Genes: WP_083871969.1

8. Succinyldiaminopimelate transaminase, EC 2.6.1.17
   L-Glutamate + N-Succinyl-2-L-amino-6-oxoheptanedioate => 2-Oxoglutarate + N-Succinyl-LL-2,6-diaminoheptanedioate  (cytosol)